Trehalose biosynthesis in Nocardioides marmotae

Class: Glycan biosynthesis. Proteins placed by automatic annotation (unreviewed entries).

Member: trehalose-phosphatase (EC 3.1.3.12). Genes: otsB (GGQ22_12645, A0A6I3JCS9)
  alpha,alpha-trehalose 6-phosphate + H2O = alpha,alpha-trehalose + phosphate [RHEA:23420]
Other members. Genes: treZ (GGQ22_13790, A0A6I3JDH1)
